A KEGG organism pathway
Organism: Cariama cristata (Red-legged seriema) (Eukaryotes > Animals > Birds > Cariamiformes)
Derived from the reference map by orthology, which does not show that the pathway is active here.

[Genes]
NPC1 (104164486): Niemann-Pick C1 protein [K12385]
CHRNA1 (104165722): acetylcholine receptor subunit alpha [K04803]
NCAM1 (104168260): neural cell adhesion molecule 1 [K06491]
104159931: hepatic lectin-like [K06563]

The pathway described above: Virion - Ebolavirus, Lyssavirus and Morbillivirus - Cariama cristata (Red-legged seriema)
KEGG pathway ccri03265
Class: Genetic Information Processing > Information processing in viruses
